Transport, Outer Membrane in Inquilinus limosus
Subsystem of EMBL GEMs Inquilinus limosus, a genome-scale metabolic model of Inquilinus limosus. It holds 34 reactions and 9 genes.
The model file names no subsystems; reactions are grouped by the subsystem or pathway that their identifiers have in BiGG, VMH, KEGG or MetaCyc, so a group may be only a fragment of its pathway.

reaction | equation | compartment | EC | gene rule | PMID
3,4DHBZt2 | 3,4-Dihydroxybenzoate [extracellular space] <-> 3,4-Dihydroxybenzoate [periplasm] | several | - | WP_088156967.1 | -
3OXOADPt LPAREN ex RPAREN | 3-Oxoadipate [extracellular space] <-> 3-Oxoadipate [periplasm] | several | - | - | -
4-hydroxybenzaldehyde transport via diffusion (extracellular to periplasm) | 4-Hydroxybenzaldehyde [extracellular space] <-> 4-Hydroxybenzaldehyde [periplasm] | several | - | WP_088149928.1 | -
4-Hydroxybenzoate transport (extracellular) | 4-Hydroxybenzoate [extracellular space] <-> 4-Hydroxybenzoate [periplasm] | several | - | WP_088149928.1 | -
Adenosine transport via diffusion (extracellular to periplasm) | Adenosine [extracellular space] <-> Adenosine [periplasm] | several | - | - | -
Arsenate transporter (extracellular to periplasm) | Arsenate [extracellular space] <-> Arsenate [periplasm] | several | - | WP_088149928.1 | -
Butanol transport via diffusion (extracellular to periplasm) | Butanol [extracellular space] <-> Butanol [periplasm] | several | - | WP_088149928.1 | -
Benzaldehyde transport via diffusion (Extra-organism to periplasm) | Benzaldehyde [periplasm] <-> Benzaldehyde [extracellular space] | several | - | WP_088149928.1 | -
Benzoate transport via diffusion (extracellular to periplasm) | Benzoate [extracellular space] <-> Benzoate [periplasm] | several | - | WP_088149928.1 | -
CHOLS LPAREN ex RPAREN | Choline sulfate [extracellular space] <-> Choline sulfate [periplasm] | several | - | - | -
Chloramphenicol transport via TolC system | Chloramphenicol [periplasm] + H+ [periplasm] -> H+ [cytosol] + Chloramphenicol [extracellular space] | several | - | WP_088149339.1 and WP_088152339.1 and WP_088152353.1 | -
Cromate transport via diffusion (extracellular to periplasm) | Chromate [extracellular space] <-> Chromate [periplasm] | several | - | WP_088149928.1 | -
Fatty acid (dodecanoate) transport via facilitated irreversible diffusion (extracellular to periplasm) | Dodecanoate (n-C12:0) [extracellular space] -> Dodecanoate (n-C12:0) [periplasm] | several | - | WP_088157163.1 | -
Doxorubicin transport via TolC system | Doxorubicin [periplasm] + H+ [periplasm] -> H+ [cytosol] + Doxorubicin [extracellular space] | several | - | WP_088149339.1 and WP_088152339.1 and WP_088152353.1 | -
Fusidic acid transport via TolC system | Fusidic acid [periplasm] + H+ [periplasm] -> H+ [cytosol] + Fusidic acid [extracellular space] | several | - | WP_088149339.1 and WP_088152339.1 and WP_088152353.1 | -
Guanine transport via diffusion (extracellular to periplasm) | Guanine [extracellular space] <-> Guanine [periplasm] | several | - | WP_088149928.1 | -
Hexadecanoate transport via facilitated irreversible diffusion (extracellular to periplasm) | Hexadecanoate (n-C16:0) [extracellular space] -> Hexadecanoate (n-C16:0) [periplasm] | several | - | WP_088157163.1 | -
Hexadecenoate transport via facilitated irreversible diffusion (extracellular to periplasm) | Hexadecenoate (n-C16:1) [extracellular space] -> Hexadecenoate (n-C16:1) [periplasm] | several | - | WP_088157163.1 | -
4-hydroxyphenylacetate transport via diffusion (extracellular to periplasm) | 4-Hydroxyphenylacetate [extracellular space] <-> 4-Hydroxyphenylacetate [periplasm] | several | - | WP_088149453.1 or WP_088151041.1 or WP_088155849.1 | -
Isobutyrate transport via diffusion (extracellular to periplasm) | Isobutyrate [extracellular space] <-> Isobutyrate [periplasm] | several | - | WP_088149928.1 | -
KDO(2)-lipid IV A transport via vector (periplasm to extracellular) | KDO(2)-lipid IV(A) [periplasm] -> KDO(2)-lipid IV(A) [extracellular space] | several | - | - | -
Minocycline transport via TolC system | H+ [periplasm] + Minocycline [periplasm] -> H+ [cytosol] + Minocycline [extracellular space] | several | - | WP_088149339.1 and WP_088152339.1 and WP_088152353.1 | -
Octadecanoate transport via facilitated irreversible diffusion (extracellular to periplasm) | Octadecanoate (n-C18:0) [extracellular space] -> Octadecanoate (n-C18:0) [periplasm] | several | - | WP_088157163.1 | -
Octadecenoate (n-C18:1) transport via facilitated irreversible diffusion (extracellular to periplasm) | Octadecenoate (n-C18:1) [extracellular space] -> Octadecenoate (n-C18:1) [periplasm] | several | - | WP_088157163.1 | -
Oxalate:Formate antiporter (extracellular to periplasm) | Oxalate [extracellular space] <-> Oxalate [periplasm] | several | - | WP_088149928.1 | -
Toluene  outer membrane porin transport | Toluene [extracellular space] <-> Toluene [periplasm] | several | - | WP_088149928.1 | -
Tetradecanoate transport via facilitated irreversible diffusion (extracellular to periplasm) | Tetradecanoate (n-C14:0) [extracellular space] -> Tetradecanoate (n-C14:0) [periplasm] | several | - | WP_088157163.1 | -
Tetradecenoate transport via facilitated irreversible diffusion (extracellular to periplasm) | Tetradecenoate (n-C14:1) [extracellular space] -> Tetradecenoate (n-C14:1) [periplasm] | several | - | WP_088157163.1 | -
Tetracycline transport via TolC system | H+ [periplasm] + Tetracycline [periplasm] -> H+ [cytosol] + Tetracycline [extracellular space] | several | - | WP_088149339.1 and WP_088152339.1 and WP_088152353.1 | -
Uridine transport via diffusion (extracellular to periplasm) | Uridine [extracellular space] <-> Uridine [periplasm] | several | - | - | -
Novobiocin transport via diffusion (extracellular to periplasm) | Novobiocin [extracellular space] <-> Novobiocin [periplasm] | several | - | none (spontaneous) | -
Novobiocin transport via TolC system | H+ [periplasm] + Novobiocin [periplasm] -> H+ [cytosol] + Novobiocin [extracellular space] | several | - | WP_088149339.1 and WP_088152339.1 and WP_088152353.1 | -
Rifampin transport via diffusion (extracellular to periplasm) | Rifampin [extracellular space] <-> Rifampin [periplasm] | several | - | none (spontaneous) | -
Rifampin transport via TolC system | H+ [periplasm] + Rifampin [periplasm] -> H+ [cytosol] + Rifampin [extracellular space] | several | - | WP_088149339.1 and WP_088152339.1 and WP_088152353.1 | -

Genes: WP_088156967.1, WP_088149928.1, WP_088149339.1, WP_088152339.1, WP_088152353.1, WP_088157163.1, WP_088149453.1, WP_088151041.1, WP_088155849.1